# Valine, leucine and isoleucine biosynthesis - Acinetobacter venetianus
KEGG pathway avz00290
Organism: Acinetobacter venetianus (Prokaryotes > Bacteria > other Gammaproteobacteria > Acinetobacter)
Derived from the reference map by orthology, which does not show that the pathway is active here.
Class: Metabolism > Amino acid metabolism

Valine/isoleucine biosynthesis, pyruvate => valine / 2-oxobutanoate => isoleucine (module M00019, complete in this genome):
Step 1: Pyruvate => (S)-2-Acetolactate. (S)-2-Acetolactate + CO2 <=> 2 Pyruvate (R00226, EC 2.2.1.6). Catalysed by acetolactate synthase I/II/III large subunit: HWI77_10995, HWI77_14245, alsS (HWI77_19050); acetolactate synthase I/III small subunit: ilvN (HWI77_14240).
Step 2: (S)-2-Acetolactate <=> 3-Hydroxy-3-methyl-2-oxobutanoic acid (R05071, EC 1.1.1.86). Catalysed by ketol-acid reductoisomerase: ilvC (HWI77_14235).
Step 3: 3-Hydroxy-3-methyl-2-oxobutanoic acid <=> (R)-2,3-Dihydroxy-3-methylbutanoate. (R)-2,3-Dihydroxy-3-methylbutanoate + NADP+ <=> 3-Hydroxy-3-methyl-2-oxobutanoic acid + NADPH + H+ (R04440, EC 1.1.1.86). Catalysed by ketol-acid reductoisomerase: ilvC.
* Alternative to steps 2-3: (S)-2-Acetolactate => (R)-2,3-Dihydroxy-3-methylbutanoate. (R)-2,3-Dihydroxy-3-methylbutanoate + NADP+ <=> (S)-2-Acetolactate + NADPH + H+ (R04439, EC 1.1.1.86). Catalysed by ketol-acid reductoisomerase: ilvC.
Step 4: (R)-2,3-Dihydroxy-3-methylbutanoate => 3-Methyl-2-oxobutanoic acid. (R)-2,3-Dihydroxy-3-methylbutanoate <=> 3-Methyl-2-oxobutanoic acid + H2O (R04441, EC 4.2.1.9). Catalysed by dihydroxy-acid dehydratase: ilvD (HWI77_00140).
Step 5: 3-Methyl-2-oxobutanoic acid => L-Valine. L-Valine + 2-Oxoglutarate <=> 3-Methyl-2-oxobutanoic acid + L-Glutamate (R01214, EC 2.6.1.42). Catalysed by branched-chain amino acid aminotransferase: HWI77_02855.
Step 6: New starting compound: 2-Oxobutanoate => (S)-2-Aceto-2-hydroxybutanoate. Pyruvate + 2-Oxobutanoate <=> (S)-2-Aceto-2-hydroxybutanoate + CO2 (R08648, EC 2.2.1.6). Catalysed by acetolactate synthase I/II/III large subunit: HWI77_10995, HWI77_14245, alsS; acetolactate synthase I/III small subunit: ilvN.
Step 7: (S)-2-Aceto-2-hydroxybutanoate <=> (R)-3-Hydroxy-3-methyl-2-oxopentanoate (R05069, EC 1.1.1.86). Catalysed by ketol-acid reductoisomerase: ilvC.
Step 8: (R)-3-Hydroxy-3-methyl-2-oxopentanoate <=> (R)-2,3-Dihydroxy-3-methylpentanoate. (R)-2,3-Dihydroxy-3-methylpentanoate + NADP+ <=> (R)-3-Hydroxy-3-methyl-2-oxopentanoate + NADPH + H+ (R05068, EC 1.1.1.86). Catalysed by ketol-acid reductoisomerase: ilvC.
Step 9: (R)-2,3-Dihydroxy-3-methylpentanoate => (S)-3-Methyl-2-oxopentanoic acid. (R)-2,3-Dihydroxy-3-methylpentanoate <=> (S)-3-Methyl-2-oxopentanoic acid + H2O (R05070, EC 4.2.1.9). Catalysed by dihydroxy-acid dehydratase: ilvD.
Step 10: (S)-3-Methyl-2-oxopentanoic acid => L-Isoleucine. L-Isoleucine + 2-Oxoglutarate <=> (S)-3-Methyl-2-oxopentanoic acid + L-Glutamate (R02199, EC 2.6.1.42). Catalysed by branched-chain amino acid aminotransferase: HWI77_02855.

Leucine biosynthesis, 2-oxoisovalerate => 2-oxoisocaproate (module M00432, partly present):
Step 1: 3-Methyl-2-oxobutanoic acid + Acetyl-CoA => alpha-Isopropylmalate. alpha-Isopropylmalate + CoA <=> Acetyl-CoA + 3-Methyl-2-oxobutanoic acid + H2O (R01213, EC 2.3.3.13). Catalysed by 2-isopropylmalate synthase: leuA (HWI77_02275).
Step 2: alpha-Isopropylmalate <=> (2R,3S)-3-Isopropylmalate. Reaction R03968 then R04001. No gene is listed for this step.
Step 3: (2R,3S)-3-Isopropylmalate => 4-Methyl-2-oxopentanoate. (2R,3S)-3-Isopropylmalate + NAD+ <=> (2S)-2-Isopropyl-3-oxosuccinate + NADH + H+ (R04426, EC 1.1.1.85). Catalysed by 3-isopropylmalate dehydrogenase: leuB (HWI77_14785). Then: 4-Methyl-2-oxopentanoate + CO2 <=> (2S)-2-Isopropyl-3-oxosuccinate (R01652). Non-enzymatic.

Further reactions:
* L-Threonine => 2-Oxobutanoate. L-Threonine <=> 2-Oxobutanoate + Ammonia (R00996, EC 4.3.1.19). Catalysed by threonine dehydratase: ilvA (HWI77_08580); L-serine/L-threonine ammonia-lyase: HWI77_04165.
* D-erythro-3-Methylmalate => 2-Oxobutanoate. 2-Oxobutanoate + CO2 + NADH + H+ <=> D-erythro-3-Methylmalate + NAD+ (R00994, EC 1.1.1.85). Catalysed by 3-isopropylmalate dehydrogenase: leuB.
* 3-Methyl-2-oxobutanoic acid <=> L-Valine. L-Valine + Pyruvate <=> 3-Methyl-2-oxobutanoic acid + L-Alanine (R01215, EC 2.6.1.66). Catalysed by alanine-synthesizing transaminase: HWI77_06725.
* L-Leucine <=> 4-Methyl-2-oxopentanoate. L-Leucine + 2-Oxoglutarate <=> 4-Methyl-2-oxopentanoate + L-Glutamate (R01090, EC 2.6.1.42). Catalysed by branched-chain amino acid aminotransferase: HWI77_02855.

Compounds on the reference map, across all species:
Pyruvate; Acetyl-CoA; 2-Oxobutanoate; L-Leucine; 3-Methyl-2-oxobutanoic acid; L-Valine; L-Threonine; 4-Methyl-2-oxopentanoate; L-Isoleucine; (S)-3-Methyl-2-oxopentanoic acid; 2-Methylmaleate; alpha-Isopropylmalate; (R)-2-Methylmalate; 2-Isopropylmaleate; 3-Hydroxy-3-methyl-2-oxobutanoic acid; (2S)-2-Isopropyl-3-oxosuccinate; (R)-2,3-Dihydroxy-3-methylbutanoate; (2R,3S)-3-Isopropylmalate; (S)-2-Aceto-2-hydroxybutanoate; (R)-2,3-Dihydroxy-3-methylpentanoate; (S)-2-Acetolactate; D-erythro-3-Methylmalate; (R)-3-Hydroxy-3-methyl-2-oxopentanoate

Modules complete in this genome:
* Valine/isoleucine biosynthesis, pyruvate => valine / 2-oxobutanoate => isoleucine (M00019)
* Isoleucine biosynthesis, threonine => 2-oxobutanoate => isoleucine (M00570)

Related pathways:
* Glycine, serine and threonine metabolism; Valine, leucine and isoleucine degradation; Pyruvate metabolism
